A KEGG organism pathway
Organism: Limosilactobacillus gastricus (Prokaryotes > Bacteria > Bacilli > Limosilactobacillus)
Projected from a reference pathway through KEGG orthologs, so not all of it need apply to this organism.

[Reactions]
L-Tyrosine <=> 3-(4-Hydroxyphenyl)pyruvate. L-Tyrosine + 2-Oxoglutarate <=> 3-(4-Hydroxyphenyl)pyruvate + L-Glutamate (R00734, EC 2.6.1.9). Catalysed by histidinol-phosphate aminotransferase: hisC (LG045_03360).
Prephenate => 3-(4-Hydroxyphenyl)pyruvate. Prephenate + NAD+ <=> 3-(4-Hydroxyphenyl)pyruvate + CO2 + NADH + H+ (R01728, EC 1.3.1.12). Catalysed by prephenate dehydrogenase: LG045_04100.

This pathway is Novobiocin biosynthesis - Limosilactobacillus gastricus.
KEGG pathway lgas00401
Class: Metabolism > Biosynthesis of other secondary metabolites
